# Lin52
Organism: Mus musculus (translated from human by orthology)
Evidence: text mining, prediction, high-throughput screens or automatic expansion of pathway diagrams; not curated as such by hand
Identifier: Q8CD94
Protein name: Protein lin-52 homolog

Text-mined or predicted regulation:
- Transcription factors without a cited paper, each regulates transcription of Lin52: Cebpa, Ctcf, E2f1, Ets1, Fos, Hnf4a, Sox2, Spi1, Stat1, Tfap2c [PAZAR, DoRothEA confidence D]; Foxa1 [ENCODE-proximal, PAZAR, DoRothEA confidence D]; Mitf [JASPAR, PAZAR, DoRothEA confidence C]